Organism: Micromonospora rifamycinica. Proteins placed by automatic annotation (unreviewed entries).

Sub-pathway: (R)-pantoate from 3-methyl-2-oxobutanoate
Step 1 of 2: 3-methyl-2-oxobutanoate hydroxymethyltransferase (EC 2.1.2.11). Genes: panB (GA0070623_5288, A0A109ILQ5)
  (6R)-5,10-methylene-5,6,7,8-tetrahydrofolate + 3-methyl-2-oxobutanoate + H2O = 2-dehydropantoate + (6S)-5,6,7,8-tetrahydrofolate [RHEA:11824]

Sub-pathway: beta-alanine from L-aspartate
Step 1 of 1: aspartate 1-decarboxylase (EC 4.1.1.11). Genes: panD (GA0070623_4160, A0A109IP45)
  L-aspartate + H(+) = beta-alanine + CO2 [RHEA:19497]

Sub-pathway: (R)-pantothenate from (R)-pantoate and beta-alanine
Step 1 of 1: pantoate--beta-alanine ligase (AMP-forming) (EC 6.3.2.1). Genes: panC (GA0070623_4159, A0A109IP53)
  (R)-pantoate + beta-alanine + ATP = (R)-pantothenate + AMP + diphosphate + H(+) [RHEA:10912]

Pathway: (R)-pantothenate biosynthesis (cofactor biosynthesis) in Micromonospora rifamycinica.
